Pathway: Peptidoglycan biosynthesis - Faecalibacterium prausnitzii SL3/3
KEGG pathway fpa00550
Organism: Faecalibacterium prausnitzii SL3/3 (Prokaryotes > Bacteria > Clostridia > Faecalibacterium)
Projected from a reference pathway through KEGG orthologs, so not all of it need apply to this organism.
Class: Metabolism > Glycan biosynthesis and metabolism

[Reactions]
  UDP-N-acetyl-alpha-D-glucosamine => UDP-N-acetyl-3-(1-carboxyvinyl)-D-glucosamine. Phosphoenolpyruvate + UDP-N-acetyl-alpha-D-glucosamine <=> UDP-N-acetyl-3-(1-carboxyvinyl)-D-glucosamine + Orthophosphate (R00660, EC 2.5.1.7). Catalysed by UDP-N-acetylglucosamine 1-carboxyvinyltransferase: FPR_16700.
  UDP-N-acetyl-3-(1-carboxyvinyl)-D-glucosamine => UDP-N-acetylmuramate. UDP-N-acetylmuramate + NAD+ <=> UDP-N-acetyl-3-(1-carboxyvinyl)-D-glucosamine + NADH + H+ (R03191, EC 1.3.1.98). Catalysed by UDP-N-acetylmuramate dehydrogenase: FPR_31120.
  UDP-N-acetylmuramate => UDP-N-acetylmuramoyl-L-alanine. ATP + UDP-N-acetylmuramate + L-Alanine <=> ADP + Orthophosphate + UDP-N-acetylmuramoyl-L-alanine (R03193, EC 6.3.2.8). Catalysed by UDP-N-acetylmuramate--alanine ligase: FPR_13640.
  UDP-N-acetylmuramoyl-L-alanine => UDP-N-acetylmuramoyl-L-alanyl-D-glutamate. ATP + UDP-N-acetylmuramoyl-L-alanine + D-Glutamate <=> ADP + Orthophosphate + UDP-N-acetylmuramoyl-L-alanyl-D-glutamate (R02783, EC 6.3.2.9). Catalysed by UDP-N-acetylmuramoylalanine--D-glutamate ligase: FPR_29440.
  UDP-N-acetylmuramoyl-L-alanyl-gamma-D-glutamyl-L-lysine + D-Alanyl-D-alanine => UDPMurNAc(oyl-L-Ala-D-gamma-Glu-L-Lys-D-Ala-D-Ala). ATP + UDP-N-acetylmuramoyl-L-alanyl-gamma-D-glutamyl-L-lysine + D-Alanyl-D-alanine <=> ADP + Orthophosphate + UDPMurNAc(oyl-L-Ala-D-gamma-Glu-L-Lys-D-Ala-D-Ala) (R04573, EC 6.3.2.10). Catalysed by UDP-N-acetylmuramoyl-tripeptide--D-alanyl-D-alanine ligase: FPR_14750.
  UDPMurNAc(oyl-L-Ala-D-gamma-Glu-L-Lys-D-Ala-D-Ala) + di-trans,poly-cis-Undecaprenyl phosphate => MurAc(oyl-L-Ala-D-gamma-Glu-L-Lys-D-Ala-D-Ala)-diphospho-undecaprenol. UDPMurNAc(oyl-L-Ala-D-gamma-Glu-L-Lys-D-Ala-D-Ala) + di-trans,poly-cis-Undecaprenyl phosphate <=> UMP + MurAc(oyl-L-Ala-D-gamma-Glu-L-Lys-D-Ala-D-Ala)-diphospho-undecaprenol (R05629, EC 2.7.8.13). Catalysed by phospho-N-acetylmuramoyl-pentapeptide-transferase: FPR_27990.
  MurAc(oyl-L-Ala-D-gamma-Glu-L-Lys-D-Ala-D-Ala)-diphospho-undecaprenol => Undecaprenyl-diphospho-N-acetylmuramoyl-(N-acetylglucosamine)-L-alanyl-gamma-D-glutamyl-L-lysyl-D-alanyl-D-alanine. MurAc(oyl-L-Ala-D-gamma-Glu-L-Lys-D-Ala-D-Ala)-diphospho-undecaprenol + UDP-N-acetyl-alpha-D-glucosamine <=> Undecaprenyl-diphospho-N-acetylmuramoyl-(N-acetylglucosamine)-L-alanyl-gamma-D-glutamyl-L-lysyl-D-alanyl-D-alanine + UDP (R05662, EC 2.4.1.227). Catalysed by UDP-N-acetylglucosamine--N-acetylmuramyl-(pentapeptide) pyrophosphoryl-undecaprenol N-acetylglucosamine transferase: FPR_14790.
  UDP-N-acetylmuramoyl-L-alanyl-D-glutamate => UDP-N-acetylmuramoyl-L-alanyl-gamma-D-glutamyl-meso-2,6-diaminopimelate. ATP + UDP-N-acetylmuramoyl-L-alanyl-D-glutamate + meso-2,6-Diaminoheptanedioate <=> ADP + Orthophosphate + UDP-N-acetylmuramoyl-L-alanyl-gamma-D-glutamyl-meso-2,6-diaminopimelate (R02788, EC 6.3.2.13). Catalysed by UDP-N-acetylmuramoyl-L-alanyl-D-glutamate--2,6-diaminopimelate ligase: FPR_14810.
  UDP-N-acetylmuramoyl-L-alanyl-gamma-D-glutamyl-meso-2,6-diaminopimelate + D-Alanyl-D-alanine => UDP-N-acetylmuramoyl-L-alanyl-D-glutamyl-6-carboxy-L-lysyl-D-alanyl-D-alanine. ATP + UDP-N-acetylmuramoyl-L-alanyl-gamma-D-glutamyl-meso-2,6-diaminopimelate + D-Alanyl-D-alanine <=> ADP + Orthophosphate + UDP-N-acetylmuramoyl-L-alanyl-D-glutamyl-6-carboxy-L-lysyl-D-alanyl-D-alanine (R04617, EC 6.3.2.10). Catalysed by UDP-N-acetylmuramoyl-tripeptide--D-alanyl-D-alanine ligase: FPR_14750.
  UDP-N-acetylmuramoyl-L-alanyl-D-glutamyl-6-carboxy-L-lysyl-D-alanyl-D-alanine + di-trans,poly-cis-Undecaprenyl phosphate => Undecaprenyl-diphospho-N-acetylmuramoyl-L-alanyl-D-glutamyl-meso-2,6-diaminopimeloyl-D-alanyl-D-alanine. UDP-N-acetylmuramoyl-L-alanyl-D-glutamyl-6-carboxy-L-lysyl-D-alanyl-D-alanine + di-trans,poly-cis-Undecaprenyl phosphate <=> UMP + Undecaprenyl-diphospho-N-acetylmuramoyl-L-alanyl-D-glutamyl-meso-2,6-diaminopimeloyl-D-alanyl-D-alanine (R05630, EC 2.7.8.13). Catalysed by phospho-N-acetylmuramoyl-pentapeptide-transferase: FPR_27990.
  Undecaprenyl-diphospho-N-acetylmuramoyl-L-alanyl-D-glutamyl-meso-2,6-diaminopimeloyl-D-alanyl-D-alanine => Undecaprenyl-diphospho-N-acetylmuramoyl-(N-acetylglucosamine)-L-alanyl-D-glutamyl-meso-2,6-diaminopimeloyl-D-alanyl-D-alanine. Undecaprenyl-diphospho-N-acetylmuramoyl-L-alanyl-D-glutamyl-meso-2,6-diaminopimeloyl-D-alanyl-D-alanine + UDP-N-acetyl-alpha-D-glucosamine <=> Undecaprenyl-diphospho-N-acetylmuramoyl-(N-acetylglucosamine)-L-alanyl-D-glutamyl-meso-2,6-diaminopimeloyl-D-alanyl-D-alanine + UDP (R05032, EC 2.4.1.227). Catalysed by UDP-N-acetylglucosamine--N-acetylmuramyl-(pentapeptide) pyrophosphoryl-undecaprenol N-acetylglucosamine transferase: FPR_14790.
  UDP-N-acetyl-3-(1-carboxyvinyl)-D-glucosamine => UDP-N-acetylmuramate. UDP-N-acetylmuramate + NADP+ <=> UDP-N-acetyl-3-(1-carboxyvinyl)-D-glucosamine + NADPH + H+ (R03192, EC 1.3.1.98). Catalysed by UDP-N-acetylmuramate dehydrogenase: FPR_31120.
  D-Alanine <=> D-Alanyl-D-alanine. ATP + 2 D-Alanine <=> ADP + Orthophosphate + D-Alanyl-D-alanine (R01150, EC 6.3.2.4). Catalysed by D-alanine-D-alanine ligase: FPR_16580.
  trans,trans-Farnesyl diphosphate => di-trans,poly-cis-Undecaprenyl diphosphate. trans,trans-Farnesyl diphosphate + 8 Isopentenyl diphosphate <=> di-trans,poly-cis-Undecaprenyl diphosphate + 8 Diphosphate (R06447, EC 2.5.1.31). Catalysed by undecaprenyl diphosphate synthase: FPR_24380.
  di-trans,poly-cis-Undecaprenyl diphosphate => di-trans,poly-cis-Undecaprenyl phosphate. di-trans,poly-cis-Undecaprenyl diphosphate + H2O <=> di-trans,poly-cis-Undecaprenyl phosphate + Orthophosphate (R05627, EC 3.6.1.27). Catalysed by undecaprenyl-diphosphatase: FPR_08920.

[Other genes on the map]
  FPR_21040: Membrane carboxypeptidase (penicillin-binding protein) [K05366; EC 2.4.99.28, 3.4.16.4]
  FPR_14780: Bacterial cell division membrane protein [K03588; EC 2.4.99.28]
  FPR_05990: Bacterial cell division membrane protein [K05837; EC 2.4.99.28]
  FPR_21560: Cell division protein FtsI/penicillin-binding protein 2 [K05515; EC 3.4.16.4]
  FPR_14740: Cell division protein FtsI/penicillin-binding protein 2 [K08384]
  FPR_16680: Cell division protein FtsI/penicillin-binding protein 2 [K08384]
  FPR_06510: D-alanyl-D-alanine carboxypeptidase [K07258; EC 3.4.16.4]
  FPR_09310: D-alanyl-D-alanine carboxypeptidase [K07258; EC 3.4.16.4]
  FPR_12760: D-alanyl-D-alanine carboxypeptidase [K07258; EC 3.4.16.4]
  FPR_19790: D-alanyl-D-alanine carboxypeptidase [K07258; EC 3.4.16.4]
  FPR_31710: D-alanyl-D-alanine carboxypeptidase [K07258; EC 3.4.16.4]
  FPR_27940: Beta-lactamase class C and other penicillin binding proteins [K21469; EC 3.4.16.4]
  FPR_18050: D-alanyl-D-alanine carboxypeptidase [K07260; EC 3.4.17.14]
  FPR_21090: D-alanyl-D-alanine carboxypeptidase [K07260; EC 3.4.17.14]
